A KEGG organism pathway
Organism: Rugositalea oryzae (Prokaryotes > Bacteria > Alphaproteobacteria > Rugositalea)
Projected from a reference pathway through KEGG orthologs, so not all of it need apply to this organism.

## Reaction sequence 1
1. Propanoyl-CoA => (S)-Methylmalonyl-CoA. ATP + Propanoyl-CoA + HCO3- <=> ADP + Orthophosphate + (S)-Methylmalonyl-CoA (R01859, EC 6.4.1.3). Catalysed by propionyl-CoA carboxylase alpha subunit: RHPLAN_41040; propionyl-CoA carboxylase beta subunit: RHPLAN_41270.
2. (S)-Methylmalonyl-CoA <=> (R)-Methylmalonyl-CoA. (R)-Methylmalonyl-CoA <=> (S)-Methylmalonyl-CoA (R02765, EC 5.1.99.1). Catalysed by methylmalonyl-CoA/ethylmalonyl-CoA epimerase: RHPLAN_38920.
3. (R)-Methylmalonyl-CoA <=> Succinyl-CoA (R00833, EC 5.4.99.2). Catalysed by methylmalonyl-CoA mutase: RHPLAN_28920, RHPLAN_28930.

## Reaction sequence 2 (genes listed for only part of it)
1. L-Leucine <=> 4-Methyl-2-oxopentanoate. L-Leucine + 2-Oxoglutarate <=> 4-Methyl-2-oxopentanoate + L-Glutamate (R01090, EC 2.6.1.42). Catalysed by branched-chain amino acid aminotransferase: RHPLAN_14710, RHPLAN_20710, RHPLAN_29060.
2. 4-Methyl-2-oxopentanoate + Enzyme N6-(lipoyl)lysine => [Dihydrolipoyllysine-residue (2-methylpropanoyl)transferase] S-(3-methylbutanoyl)dihydrolipoyllysine. Reaction R07601 then R07602. No gene is listed for this step.
3. [Dihydrolipoyllysine-residue (2-methylpropanoyl)transferase] S-(3-methylbutanoyl)dihydrolipoyllysine => 3-Methylbutanoyl-CoA + Enzyme N6-(dihydrolipoyl)lysine. Reaction R04097. No gene is listed for this step.
4. Enzyme N6-(dihydrolipoyl)lysine => Enzyme N6-(lipoyl)lysine. Enzyme N6-(dihydrolipoyl)lysine + NAD+ <=> Enzyme N6-(lipoyl)lysine + NADH + H+ (R07618, EC 1.8.1.4). Catalysed by dihydrolipoyl dehydrogenase: RHPLAN_05040, RHPLAN_39550.
5. From the product of step 3: 3-Methylbutanoyl-CoA => 3-Methylcrotonyl-CoA. 3-Methylbutanoyl-CoA + FAD <=> 3-Methylcrotonyl-CoA + FADH2 (R04095, EC 1.3.8.4, 1.3.8.7). Catalysed by acyl-CoA dehydrogenase: RHPLAN_10340, RHPLAN_13970, RHPLAN_27020, RHPLAN_27300, RHPLAN_31540, RHPLAN_51410, RHPLAN_55930, RHPLAN_69700; isovaleryl-CoA dehydrogenase: RHPLAN_40930.
6. 3-Methylcrotonyl-CoA => 3-Methylglutaconyl-CoA. ATP + 3-Methylcrotonyl-CoA + HCO3- <=> ADP + Orthophosphate + 3-Methylglutaconyl-CoA (R04138, EC 6.4.1.4). Catalysed by 3-methylcrotonyl-CoA carboxylase alpha subunit: RHPLAN_40540; 3-methylcrotonyl-CoA carboxylase beta subunit: RHPLAN_40640.
7. 3-Methylglutaconyl-CoA <=> (S)-3-Hydroxy-3-methylglutaryl-CoA. (S)-3-Hydroxy-3-methylglutaryl-CoA <=> 3-Methylglutaconyl-CoA + H2O (R02085, EC 4.2.1.18). Catalysed by methylglutaconyl-CoA hydratase: RHPLAN_11420.
8. (S)-3-Hydroxy-3-methylglutaryl-CoA => Acetoacetate. (S)-3-Hydroxy-3-methylglutaryl-CoA <=> Acetyl-CoA + Acetoacetate (R01360, EC 4.1.3.4). Catalysed by hydroxymethylglutaryl-CoA lyase: RHPLAN_25550.

## Further reactions
- (S)-2-Methylbutanoyl-CoA => 2-Methylbut-2-enoyl-CoA. (S)-2-Methylbutanoyl-CoA + Acceptor <=> 2-Methylbut-2-enoyl-CoA + Reduced acceptor (R03172, EC 1.3.8.7). Catalysed by acyl-CoA dehydrogenase: RHPLAN_10340, RHPLAN_13970, RHPLAN_27020, RHPLAN_27300, RHPLAN_31540, RHPLAN_51410, RHPLAN_55930, RHPLAN_69700.
- 2-Methylbut-2-enoyl-CoA => (2S,3S)-3-Hydroxy-2-methylbutanoyl-CoA. (2S,3S)-3-Hydroxy-2-methylbutanoyl-CoA <=> 2-Methylbut-2-enoyl-CoA + H2O (R04204, EC 4.2.1.17). Catalysed by enoyl-CoA hydratase: RHPLAN_03380; 3-hydroxyacyl-CoA dehydrogenase / enoyl-CoA hydratase / 3-hydroxybutyryl-CoA epimerase: RHPLAN_52060, RHPLAN_64150.
- (2S,3S)-3-Hydroxy-2-methylbutanoyl-CoA <=> 2-Methylacetoacetyl-CoA. (2S,3S)-3-Hydroxy-2-methylbutanoyl-CoA + NAD+ <=> 2-Methylacetoacetyl-CoA + NADH + H+ (R04203, EC 1.1.1.35). Catalysed by 3-hydroxyacyl-CoA dehydrogenase / enoyl-CoA hydratase / 3-hydroxybutyryl-CoA epimerase: RHPLAN_52060, RHPLAN_64150.
- Acetyl-CoA <=> Acetoacetyl-CoA. 2 Acetyl-CoA <=> CoA + Acetoacetyl-CoA (R00238, EC 2.3.1.9). Catalysed by acetyl-CoA C-acetyltransferase: RHPLAN_44610, RHPLAN_52070, RHPLAN_61190, RHPLAN_64180, RHPLAN_69380.
- 2-Methylpropanoyl-CoA => 2-Methylprop-2-enoyl-CoA. 2-Methylpropanoyl-CoA + Acceptor <=> 2-Methylprop-2-enoyl-CoA + Reduced acceptor (R02661, EC 1.3.8.7). Catalysed by acyl-CoA dehydrogenase: RHPLAN_10340, RHPLAN_13970, RHPLAN_27020, RHPLAN_27300, RHPLAN_31540, RHPLAN_51410, RHPLAN_55930, RHPLAN_69700.
- 2-Methylprop-2-enoyl-CoA => (S)-3-Hydroxyisobutyryl-CoA. 2-Methylprop-2-enoyl-CoA + H2O <=> (S)-3-Hydroxyisobutyryl-CoA (R04224, EC 4.2.1.17). Catalysed by enoyl-CoA hydratase: RHPLAN_03380; 3-hydroxyacyl-CoA dehydrogenase / enoyl-CoA hydratase / 3-hydroxybutyryl-CoA epimerase: RHPLAN_52060, RHPLAN_64150.
- (S)-3-Hydroxyisobutyrate <=> (S)-Methylmalonate semialdehyde. (S)-3-Hydroxyisobutyrate + NAD+ <=> (S)-Methylmalonate semialdehyde + NADH + H+ (R05066, EC 1.1.1.31). Catalysed by 3-hydroxyisobutyrate dehydrogenase: RHPLAN_01610, RHPLAN_37250, RHPLAN_54030, RHPLAN_60310, RHPLAN_68250.
- (S)-Methylmalonate semialdehyde => Methylmalonate. (S)-Methylmalonate semialdehyde + NAD+ + H2O <=> Methylmalonate + NADH + H+ (R03869, EC 1.2.1.3). Catalysed by aldehyde dehydrogenase (NAD+): RHPLAN_33890.
- 3-Methylcrotonyl-CoA <=> 3-Hydroxyisovaleryl-CoA. 3-Hydroxyisovaleryl-CoA <=> 3-Methylcrotonyl-CoA + H2O (R04137, EC 4.2.1.17). Catalysed by enoyl-CoA hydratase: RHPLAN_03380; 3-hydroxyacyl-CoA dehydrogenase / enoyl-CoA hydratase / 3-hydroxybutyryl-CoA epimerase: RHPLAN_52060, RHPLAN_64150.
- Acetoacetate <=> Acetoacetyl-CoA. Succinyl-CoA + Acetoacetate <=> Succinate + Acetoacetyl-CoA (R00410, EC 2.8.3.5). Catalysed by 3-oxoacid CoA-transferase subunit A: RHPLAN_61500; 3-oxoacid CoA-transferase subunit B: RHPLAN_61510.
- L-Valine <=> 3-Methyl-2-oxobutanoic acid. L-Valine + 2-Oxoglutarate <=> 3-Methyl-2-oxobutanoic acid + L-Glutamate (R01214, EC 2.6.1.42). Catalysed by branched-chain amino acid aminotransferase: RHPLAN_14710, RHPLAN_20710, RHPLAN_29060.
- 2-Methyl-3-oxopropanoate => Propanoyl-CoA. 2-Methyl-3-oxopropanoate + CoA + NAD+ <=> Propanoyl-CoA + CO2 + NADH + H+ (R00922, EC 1.2.1.27). Catalysed by malonate-semialdehyde dehydrogenase (acetylating) / methylmalonate-semialdehyde dehydrogenase: RHPLAN_31990.
- L-Isoleucine <=> (S)-3-Methyl-2-oxopentanoic acid. L-Isoleucine + 2-Oxoglutarate <=> (S)-3-Methyl-2-oxopentanoic acid + L-Glutamate (R02199, EC 2.6.1.42). Catalysed by branched-chain amino acid aminotransferase: RHPLAN_14710, RHPLAN_20710, RHPLAN_29060.
- L-3-Aminoisobutanoate <=> (S)-Methylmalonate semialdehyde. L-Alanine + (S)-Methylmalonate semialdehyde <=> Pyruvate + L-3-Aminoisobutanoate (R04187, EC 2.6.1.18). Catalysed by beta-alanine--pyruvate transaminase: RHPLAN_15640.

The pathway described above: Valine, leucine and isoleucine degradation - Rugositalea oryzae
KEGG pathway rhz00280
Class: Metabolism > Amino acid metabolism

## Modules complete in this genome
- Propanoyl-CoA metabolism, propanoyl-CoA => succinyl-CoA (M00741)
